A KEGG organism pathway
Organism: Adhaeribacter swui (Prokaryotes > Bacteria > Bacteroidota > Adhaeribacter)
The steps and any description are KEGG's general ones. This genome's genes are matched to them by orthology.

Reaction sequence 1
1) Propanoyl-CoA => (S)-Methylmalonyl-CoA. ATP + Propanoyl-CoA + HCO3- <=> ADP + Orthophosphate + (S)-Methylmalonyl-CoA (R01859, EC 6.4.1.3). Catalysed by propionyl-CoA carboxylase beta subunit: HUW51_15600.
2) (S)-Methylmalonyl-CoA <=> (R)-Methylmalonyl-CoA. (R)-Methylmalonyl-CoA <=> (S)-Methylmalonyl-CoA (R02765, EC 5.1.99.1). Catalysed by methylmalonyl-CoA/ethylmalonyl-CoA epimerase: mce (HUW51_19815).
3) (R)-Methylmalonyl-CoA <=> Succinyl-CoA (R00833, EC 5.4.99.2). Catalysed by methylmalonyl-CoA mutase: HUW51_03835, scpA (HUW51_03845).

Further reactions
Propanoyl-CoA <=> Propenoyl-CoA. Electron-transferring flavoprotein + Propanoyl-CoA <=> Reduced electron-transferring flavoprotein + Propenoyl-CoA (R04432, EC 1.3.8.1). Catalysed by butyryl-CoA dehydrogenase: HUW51_10615.
(Z)-But-2-ene-1,2,3-tricarboxylate <=> (2S,3R)-3-Hydroxybutane-1,2,3-tricarboxylate. (2S,3R)-3-Hydroxybutane-1,2,3-tricarboxylate <=> (Z)-But-2-ene-1,2,3-tricarboxylate + H2O (R04425, EC 4.2.1.99). Catalysed by aconitate hydratase A / 2-methylisocitrate dehydratase: HUW51_01295.
Propanoyl-CoA <=> Propionyladenylate. Propionyladenylate + CoA <=> AMP + Propanoyl-CoA (R00926, EC 6.2.1.1). Catalysed by acetyl-CoA synthetase: acs (HUW51_19920).
Propionyladenylate <=> Propanoate. ATP + Propanoate <=> Diphosphate + Propionyladenylate (R01354, EC 6.2.1.1). Catalysed by acetyl-CoA synthetase: acs.
Propanoyl phosphate <=> Propanoyl-CoA. Propanoyl-CoA + Orthophosphate <=> Propanoyl phosphate + CoA (R00921, EC 2.3.1.8). Catalysed by phosphate acetyltransferase: pta (HUW51_11000).
Thiamin diphosphate + 2-Oxobutanoate => 2-(alpha-Hydroxypropyl)thiamine diphosphate. 2-Oxobutanoate + Thiamin diphosphate <=> 2-(alpha-Hydroxypropyl)thiamine diphosphate + CO2 (R10996, EC 1.2.4.4). Catalysed by 2-oxoisovalerate dehydrogenase E1 component: HUW51_02955.
2-(alpha-Hydroxypropyl)thiamine diphosphate + Enzyme N6-(lipoyl)lysine <=> Enzyme N6-(S-propyldihydrolipoyl)lysine + Thiamin diphosphate (R10997, EC 1.2.4.4). Catalysed by 2-oxoisovalerate dehydrogenase E1 component: HUW51_02955.
Enzyme N6-(dihydrolipoyl)lysine => Enzyme N6-(lipoyl)lysine. Enzyme N6-(dihydrolipoyl)lysine + NAD+ <=> Enzyme N6-(lipoyl)lysine + NADH + H+ (R07618, EC 1.8.1.4). Catalysed by dihydrolipoyl dehydrogenase: lpdA (HUW51_02295), lpdA (HUW51_12785).
Propanoate <=> Propanoyl phosphate. ATP + Propanoate <=> ADP + Propanoyl phosphate (R01353, EC 2.7.2.1). Catalysed by acetate kinase: HUW51_11005.
Acetyl-CoA => Malonyl-CoA. ATP + Acetyl-CoA + HCO3- <=> ADP + Orthophosphate + Malonyl-CoA (R00742, EC 6.4.1.2). Catalysed by acetyl-CoA carboxylase, biotin carboxylase subunit: accC (HUW51_20675), HUW51_20895; acetyl-CoA carboxylase carboxyl transferase subunit alpha: HUW51_21985; acetyl-CoA carboxylase carboxyl transferase subunit beta: HUW51_10320; acetyl-CoA carboxylase biotin carboxyl carrier protein: accB (HUW51_20680).
Succinate <=> Succinyl-CoA. ATP + Succinate + CoA <=> ADP + Orthophosphate + Succinyl-CoA (R00405, EC 6.2.1.5). Catalysed by succinyl-CoA synthetase alpha subunit: sucD (HUW51_23785); succinyl-CoA synthetase beta subunit: sucC (HUW51_16790).

This pathway is Propanoate metabolism - Adhaeribacter swui.
KEGG pathway aswu00640
Class: Metabolism > Carbohydrate metabolism
